Organism: Arthrobacter rhombi. Proteins placed by automatic annotation (unreviewed entries).

Sub-pathway: CoA from (R)-pantothenate
Step 1 of 5: pantothenate kinase (EC 2.7.1.33). Genes: coaA (FM101_13170, A0A1R4GTC0)
  (R)-pantothenate + ATP = (R)-4'-phosphopantothenate + ADP + H(+) [RHEA:16373]
Step 3 of 5: phosphopantothenoylcysteine decarboxylase (EC 4.1.1.36); phosphopantothenate--cysteine ligase (CTP) (EC 6.3.2.5). Genes: coaBC (FM101_14070, A0A1R4GV46)
  N-[(R)-4-phosphopantothenoyl]-L-cysteine + H(+) = (R)-4'-phosphopantetheine + CO2 [RHEA:16793]
  (R)-4'-phosphopantothenate + L-cysteine + CTP = N-[(R)-4-phosphopantothenoyl]-L-cysteine + CMP + diphosphate + H(+) [RHEA:19397]
Step 4 of 5: pantetheine-phosphate adenylyltransferase (EC 2.7.7.3). Genes: coaD (FM101_09350, A0A1R4GBH5)
  (R)-4'-phosphopantetheine + ATP + H(+) = 3'-dephospho-CoA + diphosphate [RHEA:19801]
Step 5 of 5: dephospho-CoA kinase (EC 2.7.1.24). Genes: coaE (FM101_14685, A0A1R4GVI4)
  3'-dephospho-CoA + ATP = ADP + CoA + H(+) [RHEA:18245]

Pathway: coenzyme A biosynthesis (cofactor biosynthesis) in Arthrobacter rhombi.
